Path2Models BMID000000140267: genome-scale metabolic model of Korarchaeum cryptofilum (strain OPF8)
Generated automatically from KEGG and MetaCyc with the SuBliMinaL Toolbox for the Path2Models project (PMID 24180668). The file also holds 970 placeholder transport steps without genes, one for each metabolite, which are not listed.

The model has 841 reactions, 1880 metabolites and 717 genes. Metabolites by compartment: intracellular 924, extracellular 923, biomass 33.
The model assigns no subsystems; reactions are grouped by the KEGG pathway of their KEGG reaction, so a group may be only a fragment of its pathway. Arrows are two-way because the pipeline did not curate directions.

Subsystems (reactions, genes):
- Reactions with no subsystem: 256, 228
- Purine metabolism: 57, 96
- Pyrimidine metabolism: 46, 57
- Arginine and proline metabolism: 41, 53
- Cysteine and methionine metabolism: 34, 36
- Pyruvate metabolism: 31, 48
- Glycolysis / Gluconeogenesis: 30, 54
- Methane metabolism: 27, 45
- Phenylalanine, tyrosine and tryptophan biosynthesis: 27, 25
- Aminoacyl-tRNA biosynthesis: 25, 45
- Glycine, serine and threonine metabolism: 24, 40
- Carbon fixation pathways in prokaryotes: 24, 42
- Citrate cycle (TCA cycle): 23, 32
- Alanine, aspartate and glutamate metabolism: 21, 43
- Valine, leucine and isoleucine biosynthesis: 20, 21
- Glyoxylate and dicarboxylate metabolism: 19, 20
- Carbon fixation in photosynthetic organisms: 17, 28
- Pentose phosphate pathway: 16, 22
- Amino sugar and nucleotide sugar metabolism: 16, 18
- One carbon pool by folate: 16, 11
- Lysine biosynthesis: 16, 28
- Butanoate metabolism: 15, 34
- Propanoate metabolism: 14, 23
- Terpenoid backbone biosynthesis: 14, 16
- Fatty acid degradation: 13, 9
- Ubiquinone and other terpenoid-quinone biosynthesis: 12, 9
- Pantothenate and CoA biosynthesis: 12, 12
- Fructose and mannose metabolism: 11, 10
- Porphyrin and chlorophyll metabolism: 11, 9
- Valine, leucine and isoleucine degradation: 10, 18
- Nitrogen metabolism: 10, 14
- Nicotinate and nicotinamide metabolism: 10, 11
- Inositol phosphate metabolism: 9, 9
- Fatty acid biosynthesis: 9, 7
- Glutathione metabolism: 8, 6
- Selenocompound metabolism: 8, 7
- Thiamine metabolism: 8, 7
- Fatty acid elongation: 7, 3
- Phenylalanine metabolism: 7, 10
- Glycerophospholipid metabolism: 7, 7
- Lysine degradation: 6, 7
- Cyanoamino acid metabolism: 6, 7
- C5-Branched dibasic acid metabolism: 6, 10
- beta-Alanine metabolism: 6, 10
- Streptomycin biosynthesis: 6, 12
- Folate biosynthesis: 6, 8
- Benzoate degradation: 5, 5
- Tryptophan metabolism: 5, 5
- Riboflavin metabolism: 5, 5
- Vitamin B6 metabolism: 5, 8
- Starch and sucrose metabolism: 4, 7
- Sulfur metabolism: 4, 5
- Taurine and hypotaurine metabolism: 3, 6
- D-Glutamine and D-glutamate metabolism: 3, 11
- Tropane, piperidine and pyridine alkaloid biosynthesis: 3, 7
- Tyrosine metabolism: 3, 2
- Polyketide sugar unit biosynthesis: 3, 6
- Glycerolipid metabolism: 3, 3
- Aminobenzoate degradation: 3, 3
- Biotin metabolism: 3, 4
- N-Glycan biosynthesis: 3, 4
- alpha-Linolenic acid metabolism: 3, 1
- Galactose metabolism: 2, 3
- Biosynthesis of unsaturated fatty acids: 2, 3
- Synthesis and degradation of ketone bodies: 2, 3
- Styrene degradation: 2, 1
- Dioxin degradation: 2, 2
- Novobiocin biosynthesis: 2, 4
- Isoquinoline alkaloid biosynthesis: 2, 2
- Lipoic acid metabolism: 2, 2
- Xylene degradation: 2, 2
- Glucosinolate biosynthesis: 2, 0
- Biosynthesis of vancomycin group antibiotics: 1, 2
- Nitrotoluene degradation: 1, 10
- Ether lipid metabolism: 1, 1
- Arachidonic acid metabolism: 1, 2
- Various types of N-glycan biosynthesis: 1, 1
- Chloroalkane and chloroalkene degradation: 1, 1
- Atrazine degradation: 1, 1
- Caprolactam degradation: 1, 1
- Histidine metabolism: 1, 1
- Benzoxazinoid biosynthesis: 1, 1
- Pentose and glucuronate interconversions: 1, 1
- Ascorbate and aldarate metabolism: 1, 1
- Retinol metabolism: 1, 1
- Butirosin and neomycin biosynthesis: 1, 1
- Peptidoglycan biosynthesis: 1, 1

Biomass reaction BIOMASS_REACTION: glycine + L-tyrosine zwitterion + L-aspartate(1-) + L-lysinium(1+) + L-threonine zwitterion + L-isoleucine zwitterion + L-leucine zwitterion + L-valine zwitterion + L-argininium(1+) + L-asparagine zwitterion + glutamate(1-) + L-glutamine zwitterion + L-proline + L-histidine zwitterion + L-alanine zwitterion + L-serine + L-cysteine zwitterion + L-methionine zwitterion + L-phenylalanine + L-tryptophan zwitterion + AMP + GMP(3-) + CMP + UMP(2-) + dAMP + dGMP(2-) + dCMP(2-) + dTMP + glycogen + ATP => ADP + phosphate + biomass